Lipopolysaccharide Biosynthesis / Recycling in Hydrogenophaga pseudoflava NBRC 102511
Subsystem of EMBL GEMs Hydrogenophaga pseudoflava NBRC 102511, a genome-scale metabolic model of Hydrogenophaga pseudoflava NBRC 102511. It holds 20 reactions and 16 genes.
The model file names no subsystems; reactions are grouped by the subsystem or pathway that their identifiers have in BiGG, VMH, KEGG or MetaCyc, so a group may be only a fragment of its pathway.

- D-Arabinose 5-phosphate + H2O + Phosphoenolpyruvate => 3-Deoxy-D-manno-octulosonate 8-phosphate + Phosphate in the cytosol. 3-deoxy -D-manno-octulosonic -acid 8-phosphate synthase (EC 2.5.1.55), encoded by WP_066155541.1.
- H2O + 3-Deoxy-D-manno-octulosonate 8-phosphate => 3-Deoxy-D-manno-2-octulosonate + Phosphate in the cytosol. 3-deoxy-manno-octulosonate-8-phosphatase (EC 3.1.3.45), encoded by WP_066160767.1.
- CTP + 3-Deoxy-D-manno-2-octulosonate => CMP-3-deoxy-D-manno-octulosonate + Diphosphate in the cytosol. 3-deoxy-manno-octulosonate cytidylyltransferase (EC 2.7.7.38), encoded by WP_066151056.1.
- CMP-3-deoxy-D-manno-octulosonate + 2,3,2'3'-Tetrakis(beta-hydroxymyristoyl)-D-glucosaminyl-1,6-beta-D-glucosamine 1,4'-bisphosphate => CMP + H+ + KDO-lipid IV(A) in the cytosol. 3-deoxy-D-manno-octulosonic acid transferase (EC 2.4.99.12), encoded by WP_066158035.1.
- CMP-3-deoxy-D-manno-octulosonate + KDO-lipid IV(A) => CMP + H+ + KDO(2)-lipid IV(A) in the cytosol. 3-deoxy-D-manno-octulosonic acid transferase (EC 2.4.99.13), encoded by WP_066158035.1.
- Dodecanoyl-ACP (n-C12:0ACP) + KDO(2)-lipid IV(A) => Acyl carrier protein + KDO(2)-lipid IV(A) with laurate in the cytosol. Endotoxin Synthesis (lauroyl transferase) (EC 2.3.1.241), encoded by WP_066152750.1 or WP_084397128.1.
- (R)-3-Hydroxytetradecanoyl-[acyl-carrier protein] + UDP-N-acetyl-D-glucosamine <=> Acyl carrier protein + UDP-3-O-(3-hydroxytetradecanoyl)-N-acetylglucosamine in the cytosol. UDP-N-acetylglucosamine acyltransferase (EC 2.3.1.129), encoded by WP_066154312.1 or (WP_066153362.1 and WP_066154312.1).
- H2O + UDP-3-O-(3-hydroxytetradecanoyl)-N-acetylglucosamine => Acetate + UDP-3-O-(3-hydroxytetradecanoyl)-D-glucosamine in the cytosol. UDP-3-O-acetylglucosamine deacetylase (EC 3.5.1.108), encoded by WP_066153498.1.
- (R)-3-Hydroxytetradecanoyl-[acyl-carrier protein] + UDP-3-O-(3-hydroxytetradecanoyl)-D-glucosamine => Acyl carrier protein + H+ + UDP-2,3-bis(3-hydroxytetradecanoyl)glucosamine in the cytosol. UDP-3-O-(3-hydroxymyristoyl)glucosamine acyltransferase (EC 2.3.1.191), encoded by WP_066154323.1.
- 2,3-Bis(3-hydroxytetradecanoyl)-beta-D-glucosaminyl 1-phosphate + UDP-2,3-bis(3-hydroxytetradecanoyl)glucosamine => H+ + Lipid A Disaccharide + UDP in the cytosol. Lipid A disaccaride synthase (EC 2.4.1.182), encoded by WP_066154714.1.
- ATP + Lipid A Disaccharide => ADP + H+ + 2,3,2'3'-Tetrakis(beta-hydroxymyristoyl)-D-glucosaminyl-1,6-beta-D-glucosamine 1,4'-bisphosphate in the cytosol. Tetraacyldisaccharide 4'kinase (EC 2.7.1.130), encoded by WP_066151051.1.
- H2O + UDP-2,3-bis(3-hydroxytetradecanoyl)glucosamine => 2 H+ + 2,3-Bis(3-hydroxytetradecanoyl)-beta-D-glucosaminyl 1-phosphate + UMP in the cytosol. UDP-sugar hydrolase (EC 3.6.1.54), encoded by WP_066158431.1.
- KDO(2)-lipid IV(A) with laurate + Myristoyl-ACP (n-C14:0ACP) => Acyl carrier protein + KDO(2)-lipid (A) in the cytosol. Endotoxin Synthesis (myristoyl transferase) (EC 2.3.1.243), no gene assigned.
- ATP [cytosol] + H2O [cytosol] + KDO(2)-lipid (A) [cytosol] => ADP [cytosol] + H+ [cytosol] + Phosphate [cytosol] + KDO(2)-lipid (A) [periplasm]. Lipid A transport via ABC system (periplasm), encoded by WP_066150132.1 or WP_066150995.1.
- KDO(2)-lipid (A) + Phosphatidylethanolamine (dihexadec-9enoyl, n-C16:1) => 1,2-Diacyl-sn-glycerol (dihexadec-9-enoyl, n-C16:1) + Phosphoethanolamine KDO(2)-lipid (A) in the periplasm. Phosphoethanolamine transferase (c-C16:1), encoded by WP_084397520.1.
- Phosphoethanolamine KDO(2)-lipid (A) [periplasm] => Phosphoethanolamine KDO(2)-lipid (A) [extracellular space]. Phosphoethanolamine lipid A transport via vector (periplasm to extracellular), no gene assigned.
- Cis-hexadec-9-enoyl-[acyl-carrier protein] (n-C16:1) + KDO(2)-lipid IV(A) => Acyl carrier protein + KDO(2)-lipid IV(A) with palmitoleoyl in the cytosol. Endotoxin Synthesis (palmitoleoyl ACP), encoded by WP_084397128.1.
- KDO(2)-lipid IV(A) with palmitoleoyl + Myristoyl-ACP (n-C14:0ACP) => Acyl carrier protein + Cold adapted KDO(2)-lipid (A) in the cytosol. Endotoxin Synthesis (myristoyl transferase), no gene assigned.
- ATP [cytosol] + H2O [cytosol] + Cold adapted KDO(2)-lipid (A) [cytosol] => ADP [cytosol] + H+ [cytosol] + Phosphate [cytosol] + Cold adapted KDO(2)-lipid (A) [periplasm]. Lipid (cold) A transport via ABC system (periplasm), encoded by WP_066150995.1.
- Cold adapted KDO(2)-lipid (A) [periplasm] => Cold adapted KDO(2)-lipid (A) [extracellular space]. Cold lipid A transport via vector (periplasm to extracellular), no gene assigned.